(R)-pantothenate biosynthesis in Anoxybacillus kestanbolensis

Class: Cofactor biosynthesis. Proteins placed by automatic annotation (unreviewed entries).

Sub-pathway: (R)-pantoate from 3-methyl-2-oxobutanoate
Step 1 of 2: 3-methyl-2-oxobutanoate hydroxymethyltransferase (EC 2.1.2.11). Genes: panB (BO219_04690, A0A1V3FSV7)
  (6R)-5,10-methylene-5,6,7,8-tetrahydrofolate + 3-methyl-2-oxobutanoate + H2O = 2-dehydropantoate + (6S)-5,6,7,8-tetrahydrofolate [RHEA:11824]
Step 2 of 2: 2-dehydropantoate 2-reductase (EC 1.1.1.169). Genes: BO219_10570 (A0A1V3FJM0)
  (R)-pantoate + NADP(+) = 2-dehydropantoate + NADPH + H(+) [RHEA:16233]

Sub-pathway: beta-alanine from L-aspartate
Step 1 of 1: aspartate 1-decarboxylase (EC 4.1.1.11). Genes: panD (BO219_04680, A0A1V3FT23)
  L-aspartate + H(+) = beta-alanine + CO2 [RHEA:19497]

Sub-pathway: (R)-pantothenate from (R)-pantoate and beta-alanine
Step 1 of 1: pantoate--beta-alanine ligase (AMP-forming) (EC 6.3.2.1). Genes: panC (BO219_04685, A0A1V3FSU9)
  (R)-pantoate + beta-alanine + ATP = (R)-pantothenate + AMP + diphosphate + H(+) [RHEA:10912]
